AGORA2 Eggerthia catenaformis OT 569: Galactose metabolism
Organism: Eggerthia catenaformis OT 569
5 reactions and 2 genes.

1. b-galactosidase, EC 3.2.1.23
   Water + Lactose => D-Galactose + D-glucose  (cytosol)

2. Galactokinase, EC 2.7.1.6
   ATP + D-Galactose => ADP + D-galactopyranose 1-phosphate + proton  (cytosol)
   Genes: g.32469.CDS.1479

3. UDPglucose-Hexose-1-Phosphate Uridylyltransferase, EC 2.7.7.12
   D-galactopyranose 1-phosphate + UDPglucose <=> D-Glucose 1-phosphate + UDP-D-galactose(2-)  (cytosol)

4. UTP-Glucose-1-Phosphate Uridylyltransferase, EC 2.7.7.9
   D-Glucose 1-phosphate + proton + UTP <=> Diphosphate + UDPglucose  (cytosol)

5. UDPglucose 4-Epimerase, EC 5.1.3.2
   UDPglucose <=> UDP-D-galactose(2-)  (cytosol)
   Genes: g.32469.CDS.1612

Genes: g.32469.CDS.1479, g.32469.CDS.1612